Pathway: Lysine biosynthesis - Lactobacillus crispatus
KEGG pathway lcr00300
Organism: Lactobacillus crispatus (Prokaryotes > Bacteria > Bacilli > Lactobacillus)
Genes are placed on KEGG's reference pathway by orthology. The organism may not use every step.
Class: Metabolism > Amino acid metabolism

Lysine biosynthesis, acetyl-DAP pathway, aspartate => lysine (module M00525, complete in this genome):
1) L-Aspartate => 4-Phospho-L-aspartate. ATP + L-Aspartate <=> ADP + 4-Phospho-L-aspartate (R00480, EC 2.7.2.4). Catalysed by aspartate kinase: lysC1 (LCRIS_00873), lysC2 (LCRIS_01234).
2) 4-Phospho-L-aspartate => L-Aspartate 4-semialdehyde. L-Aspartate 4-semialdehyde + Orthophosphate + NADP+ <=> 4-Phospho-L-aspartate + NADPH + H+ (R02291, EC 1.2.1.11). Catalysed by aspartate-semialdehyde dehydrogenase: asd (LCRIS_00880).
3) L-Aspartate 4-semialdehyde => (2S,4S)-4-Hydroxy-2,3,4,5-tetrahydrodipicolinate. L-Aspartate 4-semialdehyde + Pyruvate <=> (2S,4S)-4-Hydroxy-2,3,4,5-tetrahydrodipicolinate + H2O (R10147, EC 4.3.3.7). Catalysed by 4-hydroxy-tetrahydrodipicolinate synthase: dapA (LCRIS_00877).
4) (2S,4S)-4-Hydroxy-2,3,4,5-tetrahydrodipicolinate => 2,3,4,5-Tetrahydrodipicolinate. 2,3,4,5-Tetrahydrodipicolinate + NAD+ + H2O <=> (2S,4S)-4-Hydroxy-2,3,4,5-tetrahydrodipicolinate + NADH + H+ (R04198, EC 1.17.1.8). Catalysed by 4-hydroxy-tetrahydrodipicolinate reductase: dapB (LCRIS_00878). Alternatively: 2,3,4,5-Tetrahydrodipicolinate + NADP+ + H2O <=> (2S,4S)-4-Hydroxy-2,3,4,5-tetrahydrodipicolinate + NADPH + H+ (R04199, EC 1.17.1.8). Catalysed by 4-hydroxy-tetrahydrodipicolinate reductase: dapB.
5) 2,3,4,5-Tetrahydrodipicolinate => N-Acetyl-L-2-amino-6-oxopimelate. 2,3,4,5-Tetrahydrodipicolinate + Acetyl-CoA + H2O <=> N-Acetyl-L-2-amino-6-oxopimelate + CoA (R04364, EC 2.3.1.89). Catalysed by tetrahydrodipicolinate N-acetyltransferase: dapD (LCRIS_00875).
6) N-Acetyl-L-2-amino-6-oxopimelate => N6-Acetyl-LL-2,6-diaminoheptanedioate. N6-Acetyl-LL-2,6-diaminoheptanedioate + 2-Oxoglutarate <=> N-Acetyl-L-2-amino-6-oxopimelate + L-Glutamate (R04467, EC 2.6.1.-). Catalysed by aminotransferase: tyrB (LCRIS_00504), patA1 (LCRIS_00879), patA2 (LCRIS_00988).
7) N6-Acetyl-LL-2,6-diaminoheptanedioate <=> LL-2,6-Diaminoheptanedioate. N6-Acetyl-LL-2,6-diaminoheptanedioate + H2O <=> Acetate + LL-2,6-Diaminoheptanedioate (R02733, EC 3.5.1.47). Catalysed by N-acetyldiaminopimelate deacetylase: LCRIS_00876.
8) LL-2,6-Diaminoheptanedioate <=> meso-2,6-Diaminoheptanedioate (R02735, EC 5.1.1.7). Catalysed by diaminopimelate epimerase: dapF (LCRIS_00872).
9) meso-2,6-Diaminoheptanedioate => L-Lysine. meso-2,6-Diaminoheptanedioate <=> L-Lysine + CO2 (R00451, EC 4.1.1.20). Catalysed by diaminopimelate decarboxylase: lysA (LCRIS_00874).

Further reactions:
* N-Succinyl-LL-2,6-diaminoheptanedioate => LL-2,6-Diaminoheptanedioate. N-Succinyl-LL-2,6-diaminoheptanedioate + H2O <=> Succinate + LL-2,6-Diaminoheptanedioate (R02734, EC 3.5.1.18). Catalysed by succinyl-diaminopimelate desuccinylase: dapE1 (LCRIS_01383).
* meso-2,6-Diaminoheptanedioate => UDP-N-acetylmuramoyl-L-alanyl-gamma-D-glutamyl-meso-2,6-diaminopimelate. ATP + UDP-N-acetylmuramoyl-L-alanyl-D-glutamate + meso-2,6-Diaminoheptanedioate <=> ADP + Orthophosphate + UDP-N-acetylmuramoyl-L-alanyl-gamma-D-glutamyl-meso-2,6-diaminopimelate (R02788, EC 6.3.2.13). Catalysed by UDP-N-acetylmuramoyl-L-alanyl-D-glutamate--2,6-diaminopimelate ligase: murE2 (LCRIS_01837).
* UDP-N-acetylmuramoyl-L-alanyl-gamma-D-glutamyl-meso-2,6-diaminopimelate => UDP-N-acetylmuramoyl-L-alanyl-D-glutamyl-6-carboxy-L-lysyl-D-alanyl-D-alanine. ATP + UDP-N-acetylmuramoyl-L-alanyl-gamma-D-glutamyl-meso-2,6-diaminopimelate + D-Alanyl-D-alanine <=> ADP + Orthophosphate + UDP-N-acetylmuramoyl-L-alanyl-D-glutamyl-6-carboxy-L-lysyl-D-alanyl-D-alanine (R04617, EC 6.3.2.10). Catalysed by UDP-N-acetylmuramoyl-tripeptide--D-alanyl-D-alanine ligase: murF (LCRIS_00269).
* L-Homoserine <=> L-Aspartate 4-semialdehyde. L-Homoserine + NAD+ <=> L-Aspartate 4-semialdehyde + NADH + H+ (R01773, EC 1.1.1.3). Catalysed by homoserine dehydrogenase: hom (LCRIS_01232).
* L-Homoserine <=> L-Aspartate 4-semialdehyde. L-Homoserine + NADP+ <=> L-Aspartate 4-semialdehyde + NADPH + H+ (R01775, EC 1.1.1.3). Catalysed by homoserine dehydrogenase: hom.

Modules complete in this genome:
* Lysine biosynthesis, acetyl-DAP pathway, aspartate => lysine (M00525)
